7,8-dihydroneopterin triphosphate biosynthesis in Aquaticitalea lipolytica

Class: Cofactor biosynthesis. Proteins placed by automatic annotation (unreviewed entries).

Sub-pathway: 7,8-dihydroneopterin triphosphate from GTP
Step 1 of 1: GTP cyclohydrolase I (EC 3.5.4.16). Genes: folE (GCM10011531_15950, A0A8J2XFY5), folE2 (GCM10011531_26530, A0A8J2XI63)
  GTP + H2O = 7,8-dihydroneopterin 3'-triphosphate + formate + H(+) [RHEA:17473]
